Organism: Actinocatenispora sera. Proteins placed by automatic annotation (unreviewed entries).

Sub-pathway: L-homocysteine from S-adenosyl-L-homocysteine
Step 1 of 1: adenosylhomocysteinase (EC 3.13.2.1). Genes: ahcY_1 (Asera_35770, A0A810L3D1), ahcY_2 (Asera_35800, A0A810L4A7)
  S-adenosyl-L-homocysteine + H2O = L-homocysteine + adenosine [RHEA:21708]

Pathway: L-homocysteine biosynthesis (amino-acid biosynthesis) in Actinocatenispora sera.
